Pathway: Monobactam biosynthesis - Desulfofustis limnaeus
KEGG pathway dlm00261
Organism: Desulfofustis limnaeus (Prokaryotes > Bacteria > Thermodesulfobacteriota > Desulfofustis)
Projected from a reference pathway through KEGG orthologs, so not all of it need apply to this organism.
Class: Metabolism > Biosynthesis of other secondary metabolites

Reactions
* L-Aspartate => 4-Phospho-L-aspartate. ATP + L-Aspartate <=> ADP + 4-Phospho-L-aspartate (R00480, EC 2.7.2.4). Catalysed by aspartate kinase: DPPLL_25690, DPPLL_26400.
* Sulfate => Adenylyl sulfate. ATP + Sulfate <=> Diphosphate + Adenylyl sulfate (R00529, EC 2.7.7.4). Catalysed by sulfate adenylyltransferase: sopT (DPPLL_11160), sat (DPPLL_12770).
* Pyruvate + L-Aspartate 4-semialdehyde => (2S,4S)-4-Hydroxy-2,3,4,5-tetrahydrodipicolinate. L-Aspartate 4-semialdehyde + Pyruvate <=> (2S,4S)-4-Hydroxy-2,3,4,5-tetrahydrodipicolinate + H2O (R10147, EC 4.3.3.7). Catalysed by 4-hydroxy-tetrahydrodipicolinate synthase: DPPLL_06070, dapA (DPPLL_35380).
* (2S,4S)-4-Hydroxy-2,3,4,5-tetrahydrodipicolinate => 2,3,4,5-Tetrahydrodipicolinate. 2,3,4,5-Tetrahydrodipicolinate + NAD+ + H2O <=> (2S,4S)-4-Hydroxy-2,3,4,5-tetrahydrodipicolinate + NADH + H+ (R04198, EC 1.17.1.8). Catalysed by 4-hydroxy-tetrahydrodipicolinate reductase: dapB1 (DPPLL_35390).
* (2S,4S)-4-Hydroxy-2,3,4,5-tetrahydrodipicolinate => 2,3,4,5-Tetrahydrodipicolinate. 2,3,4,5-Tetrahydrodipicolinate + NADP+ + H2O <=> (2S,4S)-4-Hydroxy-2,3,4,5-tetrahydrodipicolinate + NADPH + H+ (R04199, EC 1.17.1.8). Catalysed by 4-hydroxy-tetrahydrodipicolinate reductase: dapB1.

Other genes on the map
* asd (DPPLL_11090): aspartate-semialdehyde dehydrogenase [K00133; EC 1.2.1.11]
